Lipoprotein biosynthesis (diacylglyceryl transfer) in Streptomyces radiopugnans

Class: Protein modification. Proteins placed by automatic annotation (unreviewed entries).

Member: phosphatidylglycerol--prolipoprotein diacylglyceryl transferase (EC 2.5.1.145). Genes: lgt (SAMN05216481_101793, A0A1H8ZZI4)
  L-cysteinyl-[prolipoprotein] + a 1,2-diacyl-sn-glycero-3-phospho-(1'-sn-glycerol) = an S-1,2-diacyl-sn-glyceryl-L-cysteinyl-[prolipoprotein] + sn-glycerol 1-phosphate + H(+) [RHEA:56712]
